Cell cycle organisation > mitosis and meiosis > meiotic recombination > DNA strand exchange > HOP2-MND1 presynaptic filament stabilization complex > component HOP2
Brachypodium distachyon, MapMan bin assignment (PLAZA 5.0)

Identifier: 13.3.5.4.5.2
Parent bin: Cell cycle organisation > mitosis and meiosis > meiotic recombination > DNA strand exchange > HOP2-MND1 presynaptic filament stabilization complex

Genes assigned to this bin (1):
- LOC100838246 (homologous-pairing protein 2 homolog)
